A KEGG organism pathway
Organism: Acinetobacter cumulans (Prokaryotes > Bacteria > other Gammaproteobacteria > Acinetobacter)
Projected from a reference pathway through KEGG orthologs, so not all of it need apply to this organism.

Reactions:
* 1-Hydroxymethylnaphthalene => 1-Naphthaldehyde. 1-Hydroxymethylnaphthalene + NAD+ <=> 1-Naphthaldehyde + NADH + H+ (R06917, EC 1.1.1.1). Catalysed by S-(hydroxymethyl)glutathione dehydrogenase / alcohol dehydrogenase: C9E88_012610; alcohol dehydrogenase: C9E88_003610.
* (2-Naphthyl)methanol => 2-Naphthaldehyde. (2-Naphthyl)methanol + NAD+ <=> 2-Naphthaldehyde + NADH + H+ (R06927, EC 1.1.1.1). Catalysed by S-(hydroxymethyl)glutathione dehydrogenase / alcohol dehydrogenase: C9E88_012610; alcohol dehydrogenase: C9E88_003610.

Name of this pathway: Naphthalene degradation - Acinetobacter cumulans
KEGG pathway acum00626
Class: Metabolism > Xenobiotics biodegradation and metabolism
